# Alanine, aspartate and glutamate metabolism - Burkholderia metallica
KEGG pathway bmec00250
Organism: Burkholderia metallica (Prokaryotes > Bacteria > Betaproteobacteria > Burkholderia)
The steps and any description are KEGG's general ones. This genome's genes are matched to them by orthology.
Class: Metabolism > Amino acid metabolism

[GABA (gamma-Aminobutyrate) shunt (module M00027, partly present)]
(1) L-Glutamate => 4-Aminobutanoate. Reaction R00261. No gene is listed for this step.
(2) 4-Aminobutanoate <=> Succinate semialdehyde. 4-Aminobutanoate + 2-Oxoglutarate <=> Succinate semialdehyde + L-Glutamate (R01648, EC 2.6.1.19). Catalysed by 4-aminobutyrate aminotransferase: WJ16_31335.
(3) Succinate semialdehyde => Succinate. Succinate semialdehyde + NAD+ + H2O <=> Succinate + NADH + H+ (R00713, EC 1.2.1.16). Catalysed by succinate-semialdehyde dehydrogenase / glutarate-semialdehyde dehydrogenase: gabD (WJ16_16805), WJ16_18520, WJ16_26055, gabD (WJ16_26370), gabD (WJ16_31340). Alternatively: Succinate semialdehyde + NADP+ + H2O <=> Succinate + NADPH + H+ (R00714, EC 1.2.1.16, 1.2.1.79). Catalysed by succinate-semialdehyde dehydrogenase / glutarate-semialdehyde dehydrogenase: gabD, WJ16_18520, WJ16_26055.

[Further reactions]
- L-Glutamate <=> Ammonia + 2-Oxoglutarate. L-Glutamate + NAD+ + H2O <=> 2-Oxoglutarate + Ammonia + NADH + H+ (R00243, EC 1.4.1.2, 1.4.1.3). Catalysed by glutamate dehydrogenase (NAD(P)+): WJ16_02955; glutamate dehydrogenase: WJ16_27880.
- L-Glutamate <=> Ammonia + 2-Oxoglutarate. L-Glutamate + NADP+ + H2O <=> 2-Oxoglutarate + Ammonia + NADPH + H+ (R00248, EC 1.4.1.13, 1.4.1.3). Catalysed by glutamate dehydrogenase (NAD(P)+): WJ16_02955; glutamate synthase (NADPH) large chain: WJ16_01640; glutamate synthase (NADPH) small chain: gltD (WJ16_01645).
- L-Glutamine + 2-Oxoglutarate => L-Glutamate. 2 L-Glutamate + NADP+ <=> L-Glutamine + 2-Oxoglutarate + NADPH + H+ (R00114, EC 1.4.1.13). Catalysed by glutamate synthase (NADPH) large chain: WJ16_01640; glutamate synthase (NADPH) small chain: gltD.
- L-Glutamate => L-Glutamine. ATP + L-Glutamate + Ammonia <=> ADP + Orthophosphate + L-Glutamine (R00253, EC 6.3.1.2). Catalysed by glutamine synthetase: glnA (WJ16_11080), WJ16_11155, WJ16_15180, WJ16_29085.
- L-Glutamine => Ammonia + L-Glutamate. L-Glutamine + H2O <=> L-Glutamate + Ammonia (R00256, EC 3.5.1.2, 6.3.5.5). Catalysed by glutaminase: WJ16_29340; carbamoyl-phosphate synthase large subunit: carB (WJ16_06120); carbamoyl-phosphate synthase small subunit: WJ16_06110.
- L-Glutamine => Carbamoyl phosphate. 2 ATP + L-Glutamine + HCO3- + H2O <=> 2 ADP + Orthophosphate + L-Glutamate + Carbamoyl phosphate (R00575, EC 6.3.5.5). Catalysed by carbamoyl-phosphate synthase large subunit: carB; carbamoyl-phosphate synthase small subunit: WJ16_06110.
- L-Glutamine => D-Glucosamine 6-phosphate. L-Glutamine + D-Fructose 6-phosphate <=> L-Glutamate + D-Glucosamine 6-phosphate (R00768, EC 2.6.1.16). Catalysed by glutamine---fructose-6-phosphate transaminase (isomerizing): WJ16_06335, WJ16_14385, WJ16_15135, WJ16_21420, WJ16_24575.
- L-Glutamine => 5-Phosphoribosylamine. 5-Phosphoribosylamine + Diphosphate + L-Glutamate <=> L-Glutamine + 5-Phospho-alpha-D-ribose 1-diphosphate + H2O (R01072, EC 2.4.2.14). Catalysed by amidophosphoribosyltransferase: WJ16_23935.
- (S)-1-Pyrroline-5-carboxylate <=> L-Glutamate. (S)-1-Pyrroline-5-carboxylate + NAD+ + 2 H2O <=> L-Glutamate + NADH + H+ (R00707, EC 1.2.1.88). Catalysed by RHH-type transcriptional regulator, proline utilization regulon repressor / proline dehydrogenase / delta 1-pyrroline-5-carboxylate dehydrogenase: putA (WJ16_00560).
- (S)-1-Pyrroline-5-carboxylate <=> L-Glutamate. (S)-1-Pyrroline-5-carboxylate + NADP+ + 2 H2O <=> L-Glutamate + NADPH + H+ (R00708, EC 1.2.1.88). Catalysed by RHH-type transcriptional regulator, proline utilization regulon repressor / proline dehydrogenase / delta 1-pyrroline-5-carboxylate dehydrogenase: putA.
- L-Alanine <=> Pyruvate. L-Alanine + 2-Oxoglutarate <=> Pyruvate + L-Glutamate (R00258, EC 2.6.1.2). Catalysed by alanine-synthesizing transaminase: WJ16_09505.
- Pyruvate => L-Alanine. L-Alanine + NAD+ + H2O <=> Pyruvate + Ammonia + NADH + H+ (R00396, EC 1.4.1.1). Catalysed by alanine dehydrogenase: WJ16_25165.
- L-Aspartate <=> Oxaloacetate. L-Aspartate + 2-Oxoglutarate <=> Oxaloacetate + L-Glutamate (R00355, EC 2.6.1.1). Catalysed by aspartate aminotransferase: WJ16_18635.
- L-Aspartate => Oxaloacetate. L-Aspartate + H2O + Oxygen <=> Oxaloacetate + Ammonia + Hydrogen peroxide (R00357, EC 1.4.3.16). Catalysed by L-aspartate oxidase: WJ16_12870.
- L-Asparagine => L-Aspartate. L-Asparagine + H2O <=> L-Aspartate + Ammonia (R00485, EC 3.5.1.1). Catalysed by L-asparaginase: WJ16_09635; L-asparaginase / beta-aspartyl-peptidase: WJ16_24910.
- L-Aspartate => Fumarate. L-Aspartate <=> Fumarate + Ammonia (R00490, EC 4.3.1.1). Catalysed by aspartate ammonia-lyase: aspA (WJ16_24365).
- L-Aspartate <=> L-Asparagine. ATP + L-Aspartate + L-Glutamine + H2O <=> AMP + Diphosphate + L-Asparagine + L-Glutamate (R00578, EC 6.3.5.4). Catalysed by asparagine synthase (glutamine-hydrolysing): WJ16_28840.
- L-Aspartate => N6-(1,2-Dicarboxyethyl)-AMP. GTP + IMP + L-Aspartate <=> GDP + Orthophosphate + N6-(1,2-Dicarboxyethyl)-AMP (R01135, EC 6.3.4.4). Catalysed by adenylosuccinate synthase: WJ16_09235.
- N6-(1,2-Dicarboxyethyl)-AMP => Fumarate. N6-(1,2-Dicarboxyethyl)-AMP <=> Fumarate + AMP (R01083, EC 4.3.2.2). Catalysed by adenylosuccinate lyase: WJ16_02945.
- L-Aspartate => N-Carbamoyl-L-aspartate. Carbamoyl phosphate + L-Aspartate <=> Orthophosphate + N-Carbamoyl-L-aspartate (R01397, EC 2.1.3.2). Catalysed by aspartate carbamoyltransferase catalytic subunit: pyrB (WJ16_03990), WJ16_28640.
- L-Aspartate => N-(L-Arginino)succinate. ATP + L-Citrulline + L-Aspartate <=> AMP + Diphosphate + N-(L-Arginino)succinate (R01954, EC 6.3.4.5). Catalysed by argininosuccinate synthase: WJ16_22645.
- N-(L-Arginino)succinate => Fumarate. N-(L-Arginino)succinate <=> Fumarate + L-Arginine (R01086, EC 4.3.2.1). Catalysed by argininosuccinate lyase: WJ16_12495.
